Organism: Allochromatium palmeri. Proteins placed by automatic annotation (unreviewed entries).

Sub-pathway: 1-deoxy-D-xylulose 5-phosphate from D-glyceraldehyde 3-phosphate and pyruvate
Step 1 of 1: 1-deoxy-D-xylulose-5-phosphate synthase (EC 2.2.1.7). Genes: dxs (GJ668_10650, A0A6N8EG75)
  D-glyceraldehyde 3-phosphate + pyruvate + H(+) = 1-deoxy-D-xylulose 5-phosphate + CO2 [RHEA:12605]

Pathway: 1-deoxy-D-xylulose 5-phosphate biosynthesis (metabolic intermediate biosynthesis) in Allochromatium palmeri.
